Organism: Enterococcus saccharolyticus subsp. saccharolyticus ATCC 43076. Proteins placed by automatic annotation (unreviewed entries).

Sub-pathway: isopentenyl diphosphate from 1-deoxy-D-xylulose 5-phosphate
Step 3 of 6: 4-(cytidine 5'-diphospho)-2-C-methyl-D-erythritol kinase (EC 2.7.1.148). Genes: ispE (OMQ_02352, S0J0Z5)
  4-CDP-2-C-methyl-D-erythritol + ATP = 4-CDP-2-C-methyl-D-erythritol 2-phosphate + ADP + H(+) [RHEA:18437]

Pathway: isopentenyl diphosphate biosynthesis via DXP pathway (isoprenoid biosynthesis) in Enterococcus saccharolyticus subsp. saccharolyticus ATCC 43076.
